Organism: Escherichia coli W
Category: Metabolite Pathway / Metabolic
Propagated by homology from SMP0000810

## Compounds and other labels in the diagram
Adenosine diphosphate; Adenosine triphosphate; Ammonium; an [L-cysteine desulfurase] L-cysteine persulfide; D-Alanine; D-Alanyl-D-alanine; Hydroquinone; L-Alanine; L-Cysteine;  L-Glutamate; L-Glutamic acid; L-Valine; Oxoglutaric acid; Phosphate; Pyruvic acid; Quinone; Water; α-Ketoisovaleric acid

## Description
L-alanine is an essential component of proteins and peptidoglycan. The latter also contains about three molecules of D-alanine for every L-alanine. Only about 10 percent of the total alanine synthesized flows into peptidoglycan.There are at least 3 ways to begin the biosynthesis of alanine. The first method for alanine biosynthesis begins with L-cysteine produced from L-cysteine biosynthesis pathway. L-cysteine reacts with an [L-cysteine desulfurase] L-cysteine persulfide through a cysteine desulfurase resulting in a release of [L-cysteine desulfurase] l-cysteine persulfide and L-alanine. The second method starts with pyruvic acid reacting with L-glutamic acid through a glutamate-pyruvate aminotransferase resulting in a oxoglutaric acid and L-alanine. The third method starts with L-glutamic acid interacting with Alpha-ketoisovaleric acid through a valine transaminase resulting in an oxoglutaric acid and L-valine. L-valine reacts with pyruvic acid through a valine-pyruvate aminotransferase resulting Alpha-ketoisovaleric acid and L-alanine. This first step of the pathway, which can be catalyzed by either of two racemases (biosynthetic or catabolic), also serves an essential role in biosynthesis because its product, D-alanine, is an essential component of cell wall peptidoglycan (murein). D-alanine is metabolized by an ATP driven D-alanine ligase A and B resulting in D-alanyl-D-alanine. This product is incorporated into the peptidoglycan biosynthesis. L-alanine is metabolized with alanine racemase, either catabolic or metabolic resulting in a D-alanine. This compound reacts with water and a quinone through a D-amino acid dehydrogenase resulting in Pyruvic acid, hydroquinone and ammonium, thus entering the central metabolism and thereby can serve as a total source of carbon and energy. The role of the dadX racemase is degradative and dadX racemase can be induced by alanine and is subject to catabolite repression.

## References
PMID 3528126, PMID 1630901, PMID 9278503, PMID 1993184, PMID 16738553, PMID 3897211, PMID 392469, PMID 3550695, PMID 7906689, PMID 8905232, PMID 8335265, PMID 8265357

Pathway: L-Alanine Metabolism (SMP0492157)